A KEGG organism pathway
Organism: Costertonia aggregata (Prokaryotes > Bacteria > Bacteroidota > Costertonia)
Derived from the reference map by orthology, which does not show that the pathway is active here.

Genes
  HYG79_04880: aspartate/glutamate racemase family protein [K01779; EC 5.1.1.13]

The pathway described above: Nonribosomal peptide structures - Costertonia aggregata
KEGG pathway cagg01054
Class: Metabolism > Metabolism of terpenoids and polyketides
